# Acarbose and validamycin biosynthesis - Komagataeibacter sucrofermentans
KEGG pathway ksu00525
Organism: Komagataeibacter sucrofermentans (Prokaryotes > Bacteria > Alphaproteobacteria > Komagataeibacter)
Genes are placed on KEGG's reference pathway by orthology. The organism may not use every step.
Class: Metabolism > Biosynthesis of other secondary metabolites

Reactions
D-Glucose 1-phosphate => dTDP-glucose. dTTP + D-Glucose 1-phosphate <=> Diphosphate + dTDP-glucose (R02328, EC 2.7.7.24). Catalysed by glucose-1-phosphate thymidylyltransferase: rfbA (ACM0P6_13905).
dTDP-glucose => dTDP-4-oxo-6-deoxy-D-glucose. dTDP-glucose <=> dTDP-4-oxo-6-deoxy-D-glucose + H2O (R06513, EC 4.2.1.46). Catalysed by dTDP-glucose 4,6-dehydratase: rfbB (ACM0P6_13900).
